Organism: Eutrema salsugineum
Source: PlantRegMap
Method: promoter motif matches that lie in conserved elements or pass the FunTFBS conservation filter

Targets with a functional binding site (FunTFBS) (50):
Thhalv10000039m.g, Thhalv10000560m.g, Thhalv10000679m.g, Thhalv10001561m.g, Thhalv10002484m.g, Thhalv10002754m.g, Thhalv10004800m.g, Thhalv10005409m.g, Thhalv10005774m.g, Thhalv10006679m.g, Thhalv10006940m.g, Thhalv10009109m.g, Thhalv10009642m.g, Thhalv10009907m.g, Thhalv10011027m.g, Thhalv10011063m.g, Thhalv10011369m.g, Thhalv10013280m.g, Thhalv10014272m.g, Thhalv10014366m.g, Thhalv10014448m.g, Thhalv10014847m.g, Thhalv10014999m.g, Thhalv10015259m.g, Thhalv10015345m.g,
Thhalv10015488m.g, Thhalv10015823m.g, Thhalv10015988m.g, Thhalv10016337m.g, Thhalv10016341m.g, Thhalv10016363m.g, Thhalv10017034m.g, Thhalv10017418m.g, Thhalv10017644m.g, Thhalv10017816m.g, Thhalv10018285m.g, Thhalv10019788m.g, Thhalv10021678m.g, Thhalv10021791m.g, Thhalv10022270m.g, Thhalv10022793m.g, Thhalv10023398m.g, Thhalv10024937m.g, Thhalv10025118m.g, Thhalv10027068m.g, Thhalv10027957m.g, Thhalv10028235m.g, Thhalv10028311m.g, Thhalv10028748m.g, Thhalv10029284m.g

Targets with a motif in a conserved element (183):
Thhalv10000042m.g, Thhalv10000180m.g, Thhalv10000332m.g, Thhalv10000421m.g, Thhalv10001021m.g, Thhalv10001078m.g, Thhalv10001417m.g, Thhalv10001469m.g, Thhalv10001665m.g, Thhalv10002175m.g, Thhalv10002690m.g, Thhalv10003249m.g, Thhalv10003709m.g, Thhalv10003718m.g, Thhalv10003818m.g, Thhalv10004049m.g, Thhalv10004200m.g, Thhalv10004268m.g, Thhalv10004371m.g, Thhalv10005027m.g, Thhalv10005200m.g, Thhalv10005255m.g, Thhalv10005502m.g, Thhalv10005503m.g, Thhalv10005554m.g,
Thhalv10005581m.g, Thhalv10005818m.g, Thhalv10005874m.g, Thhalv10005888m.g, Thhalv10006101m.g, Thhalv10006215m.g, Thhalv10006362m.g, Thhalv10006380m.g, Thhalv10006444m.g, Thhalv10006466m.g, Thhalv10007002m.g, Thhalv10007192m.g, Thhalv10007205m.g, Thhalv10007231m.g, Thhalv10007282m.g, Thhalv10007701m.g, Thhalv10007833m.g, Thhalv10007871m.g, Thhalv10007885m.g, Thhalv10008249m.g, Thhalv10008283m.g, Thhalv10008352m.g, Thhalv10008533m.g, Thhalv10008736m.g, Thhalv10008760m.g,
Thhalv10008928m.g, Thhalv10009217m.g, Thhalv10009222m.g, Thhalv10009251m.g, Thhalv10009350m.g, Thhalv10009397m.g, Thhalv10009454m.g, Thhalv10009596m.g, Thhalv10009737m.g, Thhalv10009812m.g, Thhalv10009852m.g, Thhalv10010103m.g, Thhalv10010244m.g, Thhalv10010365m.g, Thhalv10010542m.g, Thhalv10010620m.g, Thhalv10010717m.g, Thhalv10010850m.g, Thhalv10011011m.g, Thhalv10011057m.g, Thhalv10012529m.g, Thhalv10012554m.g, Thhalv10012576m.g, Thhalv10012600m.g, Thhalv10012719m.g,
Thhalv10012762m.g, Thhalv10012811m.g, Thhalv10012875m.g, Thhalv10013054m.g, Thhalv10013086m.g, Thhalv10013256m.g, Thhalv10013331m.g, Thhalv10013365m.g, Thhalv10013459m.g, Thhalv10013549m.g, Thhalv10013592m.g, Thhalv10013785m.g, Thhalv10014060m.g, Thhalv10014435m.g, Thhalv10014720m.g, Thhalv10014988m.g, Thhalv10015189m.g, Thhalv10015291m.g, Thhalv10015474m.g, Thhalv10015654m.g, Thhalv10015658m.g, Thhalv10015664m.g, Thhalv10015775m.g, Thhalv10015959m.g, Thhalv10016058m.g,
Thhalv10016084m.g, Thhalv10016097m.g, Thhalv10016892m.g, Thhalv10016901m.g, Thhalv10016913m.g, Thhalv10016999m.g, Thhalv10017124m.g, Thhalv10017245m.g, Thhalv10017248m.g, Thhalv10017361m.g, Thhalv10017391m.g, Thhalv10017507m.g, Thhalv10017592m.g, Thhalv10017681m.g, Thhalv10017706m.g, Thhalv10017735m.g, Thhalv10017852m.g, Thhalv10017867m.g, Thhalv10017878m.g, Thhalv10017953m.g, Thhalv10018455m.g, Thhalv10018590m.g, Thhalv10018872m.g, Thhalv10019011m.g, Thhalv10019276m.g,
Thhalv10019423m.g, Thhalv10019436m.g, Thhalv10019651m.g, Thhalv10019679m.g, Thhalv10019797m.g, Thhalv10020212m.g, Thhalv10020240m.g, Thhalv10020256m.g, Thhalv10020372m.g, Thhalv10020418m.g, Thhalv10020444m.g, Thhalv10020581m.g, Thhalv10020717m.g, Thhalv10020745m.g, Thhalv10021094m.g, Thhalv10021824m.g, Thhalv10021842m.g, Thhalv10021930m.g, Thhalv10022138m.g, Thhalv10022222m.g, Thhalv10022301m.g, Thhalv10022441m.g, Thhalv10022768m.g, Thhalv10023008m.g, Thhalv10023177m.g,
Thhalv10023780m.g, Thhalv10023810m.g, Thhalv10024087m.g, Thhalv10024314m.g, Thhalv10024349m.g, Thhalv10024369m.g, Thhalv10024426m.g, Thhalv10024427m.g, Thhalv10024498m.g, Thhalv10024599m.g, Thhalv10024714m.g, Thhalv10025170m.g, Thhalv10025272m.g, Thhalv10025368m.g, Thhalv10025512m.g, Thhalv10026059m.g, Thhalv10026789m.g, Thhalv10027129m.g, Thhalv10027133m.g, Thhalv10027273m.g, Thhalv10027347m.g, Thhalv10027396m.g, Thhalv10027421m.g, Thhalv10027534m.g, Thhalv10027786m.g,
Thhalv10027940m.g, Thhalv10028148m.g, Thhalv10028507m.g, Thhalv10028712m.g, Thhalv10028798m.g, Thhalv10029280m.g, Thhalv10029282m.g, Thhalv10029488m.g

Regulon: Thhalv10004488m.g targets
